MapMan bin: Cellular respiration > oxidative phosphorylation > NADH dehydrogenase complex > non-core modules > alpha subcomplex > component NDUFA2
Species: Malus domestica
Database: MapMan bin assignment (PLAZA 5.0)
Identifier: 2.4.1.4.1.2
Parent bin: Cellular respiration > oxidative phosphorylation > NADH dehydrogenase complex > non-core modules > alpha subcomplex

Genes assigned to this bin (2):
- MD03G1192500
- MD11G1209000
